One subsystem of Gut microbiome atlas model msp_0989, a genome-scale metabolic model of unclassified Coprococcus (metagenomic species pangenome msp_0989): 5 reactions.
The model file names no subsystems; reactions are grouped by the subsystem or pathway that their identifiers have in BiGG, VMH, KEGG or MetaCyc, so a group may be only a fragment of its pathway.

reaction | equation | compartment | EC | gene rule | PMID
gamma-Amino-gamma-cyanobutanoate aminohydrolase | NH3 + L-Glutamate → 2 H2O + H+ + 4-Amino-4-cyanobutanoic acid | cytosol | 3.5.5.1 | - | -
amygdalin beta-glucosidase | H2O + (R)-Amygdalin → D-Glucose + (R)-Prunasin | cytosol | 3.2.1.117 | - | -
(R)-Prunasin beta-D-glucohydrolase | H2O + (R)-Prunasin → D-Glucose + Mandelonitrile | cytosol | 3.2.1.118 | - | -
alpha-Aminopropiononitrile aminohydrolase | NH3 + Alanine → 2 H2O + H+ + alpha-Aminopropiononitrile | cytosol | 3.5.5.1 | - | -
nitrilase | NH3 + L-Alanine → 2 H2O + H+ + alpha-Aminopropiononitrile | cytosol | 3.5.5.1 | - | -

Subsystem: Cyanoamino acid metabolism